Organism: Davidia involucrata
Source: MapMan bin assignment (PLAZA 5.0)

Genes assigned to this bin (2):
- Dinv44551
- Dinv12252

MapMan bin: Chromatin organisation > DNA methylation > RNA-directed DNA methylation (RdDM) pathway > RNA polymerase-IV/V auxiliary factor (RDM4)
Identifier: 12.5.1.6
Parent bin: Chromatin organisation > DNA methylation > RNA-directed DNA methylation (RdDM) pathway
